Organism: Sphingobacterium detergens. Proteins placed by automatic annotation (unreviewed entries).

Sub-pathway: L-serine from 3-phospho-D-glycerate
Step 2 of 3: phosphoserine transaminase (EC 2.6.1.52). Genes: serC (DFQ12_4175, A0A420ARC6)
  O-phospho-L-serine + 2-oxoglutarate = 3-phosphooxypyruvate + L-glutamate [RHEA:14329]
  4-(phosphooxy)-L-threonine + 2-oxoglutarate = (R)-3-hydroxy-2-oxo-4-phosphooxybutanoate + L-glutamate [RHEA:16573]

Pathway: L-serine biosynthesis (amino-acid biosynthesis) in Sphingobacterium detergens.
